Organism: Fervidicoccus fontis Kam940, genome GCF_000258425.1 (Crenarchaeota); 2 of 5 orthologous groups of one pathway present.

- XapA, Purine nucleoside phosphorylase (COG0005; EC 2.4.2.1): FFONT_RS01190 (WP_014557384.1, 279 aa)
- Hpt1, Hypoxanthine phosphoribosyltransferase (COG2236; EC  2.4.2.8;EC 2.4.2.22): FFONT_RS01195 (WP_014557385.1, 224 aa), FFONT_RS04000 (WP_014557949.1, 212 aa)
Not found in this genome: DeoD (COG0813), Apt (COG0503), HptA (COG0634)

Pathway or system: Purine salvage.
